Glycine and Serine Metabolism in Desulfatiglans anilini DSM 4660
Subsystem of EMBL GEMs Desulfatiglans anilini DSM 4660, a genome-scale metabolic model of Desulfatiglans anilini DSM 4660. It holds 9 reactions and 7 genes.
The model file names no subsystems; reactions are grouped by the subsystem or pathway that their identifiers have in BiGG, VMH, KEGG or MetaCyc, so a group may be only a fragment of its pathway.

reaction | equation | compartment | EC | gene rule | PMID
DSERDHr: D-serine dehydrogenase | NADP+ + D-Serine <=> 2-Aminomalonate semialdehyde + H+ + NADPH | cytosol | - | WP_051185218.1 | -
LSERDHr: L-serine dehydrogenase | NADP+ + L-Serine <=> 2-Aminomalonate semialdehyde + H+ + NADPH | cytosol | 1.1.1.276 | WP_051185218.1 | -
GLYCK2: Glycerate kinase | ATP + (R)-Glycerate => D-Glycerate 2-phosphate + ADP + H+ | cytosol | 2.7.1.31 | WP_028322179.1 | -
PGCD: Phosphoglycerate dehydrogenase | 3-Phospho-D-glycerate + NAD+ => 3-Phosphohydroxypyruvate + H+ + NADH | cytosol | 1.1.1.95 | WP_028319971.1 | -
PSERT: Phosphoserine transaminase | 3-Phosphohydroxypyruvate + L-Glutamate => 2-Oxoglutarate + O-Phospho-L-serine | cytosol | 2.6.1.52 | WP_028319857.1 | -
PSP_L: Phosphoserine phosphatase (L-serine) | H2O + O-Phospho-L-serine => Phosphate + L-Serine | cytosol | 3.1.3.3 | WP_028320358.1 | -
GHMT2r: Glycine hydroxymethyltransferase, reversible | L-Serine + 5,6,7,8-Tetrahydrofolate <=> Glycine + H2O + 5,10-Methylenetetrahydrofolate | cytosol | 2.1.2.1 | WP_051185063.1 | -
GLYAT: Glycine C-acetyltransferase | Acetyl-CoA + Glycine <=> L-2-Amino-3-oxobutanoate + CoA | cytosol | 2.3.1.37 | - | -
SERD_L: L-serine deaminase | L-Serine => Ammonium + Pyruvate | cytosol | 4.3.1.19 | WP_028322479.1 | -

Genes: WP_051185218.1, WP_051185063.1, WP_028322179.1, WP_028319971.1, WP_028319857.1, WP_028320358.1, WP_028322479.1